# Cell wall organisation > hemicellulose > heteromannan > modification and degradation > mannan O-acetyltransferase (MOAT)

Organism: Spirodela polyrhiza
Source: MapMan bin assignment (MapMan store resource 545)

Genes assigned to this bin (1):
- spipo0g0142300

Identifier: 21.2.3.2.1
Parent bin: Cell wall organisation > hemicellulose > heteromannan > modification and degradation
